Organism: Castanea mollissima
Source: PlantRegMap

Genes with the motif in their promoter (1006):
augustus_masked-scaffold00068-abinit-gene-1.11, augustus_masked-scaffold00138-abinit-gene-0.3, augustus_masked-scaffold00184-abinit-gene-0.5, augustus_masked-scaffold00192-abinit-gene-0.4, augustus_masked-scaffold00193-abinit-gene-0.12, augustus_masked-scaffold00261-abinit-gene-1.1, augustus_masked-scaffold00305-abinit-gene-1.1, augustus_masked-scaffold00361-abinit-gene-0.7, augustus_masked-scaffold00374-abinit-gene-0.5, augustus_masked-scaffold00486-abinit-gene-0.7, augustus_masked-scaffold00619-abinit-gene-0.6, augustus_masked-scaffold00694-abinit-gene-0.3, augustus_masked-scaffold00699-abinit-gene-0.18, augustus_masked-scaffold00927-abinit-gene-0.5, augustus_masked-scaffold01027-abinit-gene-0.11, augustus_masked-scaffold01145-abinit-gene-0.2, augustus_masked-scaffold01331-abinit-gene-0.3, augustus_masked-scaffold01438-abinit-gene-0.7, augustus_masked-scaffold01561-abinit-gene-0.5, augustus_masked-scaffold02074-abinit-gene-0.7, augustus_masked-scaffold02217-abinit-gene-0.0, augustus_masked-scaffold02236-abinit-gene-0.2, augustus_masked-scaffold02725-abinit-gene-0.7, augustus_masked-scaffold02834-abinit-gene-0.5, augustus_masked-scaffold02915-abinit-gene-0.2,
augustus_masked-scaffold03202-abinit-gene-0.1, augustus_masked-scaffold03315-abinit-gene-0.1, augustus_masked-scaffold03327-abinit-gene-0.3, augustus_masked-scaffold03481-abinit-gene-0.0, augustus_masked-scaffold03705-abinit-gene-0.3, augustus_masked-scaffold04298-abinit-gene-0.0, augustus_masked-scaffold04475-abinit-gene-0.5, augustus_masked-scaffold05155-abinit-gene-0.4, augustus_masked-scaffold05212-abinit-gene-0.2, augustus_masked-scaffold05314-abinit-gene-0.0, augustus_masked-scaffold05524-abinit-gene-0.1, augustus_masked-scaffold06237-abinit-gene-0.1, augustus_masked-scaffold06706-abinit-gene-0.4, augustus_masked-scaffold06749-abinit-gene-0.2, augustus_masked-scaffold06831-abinit-gene-0.6, augustus_masked-scaffold07643-abinit-gene-0.0, augustus_masked-scaffold07720-abinit-gene-0.1, augustus_masked-scaffold08026-abinit-gene-0.4, augustus_masked-scaffold09237-abinit-gene-0.1, augustus_masked-scaffold09734-abinit-gene-0.2, augustus_masked-scaffold09801-abinit-gene-0.1, augustus_masked-scaffold09807-abinit-gene-0.0, augustus_masked-scaffold10436-abinit-gene-0.2, augustus_masked-scaffold11272-abinit-gene-0.1, augustus_masked-scaffold12080-abinit-gene-0.0,
augustus_masked-scaffold12364-abinit-gene-0.4, augustus_masked-scaffold12501-abinit-gene-0.1, augustus_masked-scaffold12851-abinit-gene-0.1, augustus_masked-scaffold15735-abinit-gene-0.0, augustus_masked-scaffold16401-abinit-gene-0.0, augustus_masked-scaffold16991-abinit-gene-0.0, augustus_masked-scaffold17644-abinit-gene-0.0, augustus_masked-scaffold19394-abinit-gene-0.2, augustus_masked-scaffold21090-abinit-gene-0.1, augustus_masked-scaffold23949-abinit-gene-0.0, augustus_masked-scaffold26073-abinit-gene-0.0, augustus_masked-scaffold27070-abinit-gene-0.0, augustus_masked-scaffold30721-abinit-gene-0.1, augustus_masked-scaffold35028-abinit-gene-0.1, augustus_masked-scaffold37796-abinit-gene-0.0, g10046, g10068, g10111, g10247, g10252, g10253, g10261, g10401, g10417, g10432,
g10444, g10506, g10647, g10714, g10766, g10769, g10789, g10825, g11100, g11101, g11115, g11590, g11591, g11948, g12055, g12109, g12201, g12263, g12270, g12288, g12351, g12555, g12752, g12825, g12868,
g12870, g13017, g1304, g13430, g13432, g13555, g13609, g13804, g13874, g13888, g13889, g13995, g14196, g14271, g14553, g14832, g15000, g15050, g15280, g1540, g15489, g1569, g15956, g16124, g16144,
g16153, g16426, g16444, g16445, g16525, g16568, g1657, g1658, g16610, g16650, g16679, g16702, g16854, g16859, g16868, g16874, g17006, g17152, g17346, g17392, g17415, g17480, g17586, g17638, g17745,
g17949, g18130, g18194, g18663, g18785, g18929, g19, g190, g19174, g19195, g19216, g19289, g19351, g19455, g19541, g19737, g19795, g1991, g19928, g19941, g20028, g20048, g20095, g20172, g20173,
g20370, g20374, g2057, g2058, g20582, g20834, g20968, g20999, g21142, g21348, g21381, g21419, g21570, g21701, g21712, g2198, g2203, g2207, g22091, g22280, g22465, g22731, g23070, g23191, g23262,
g23373, g23426, g23454, g23497, g23596, g23729, g23782, g2383, g23945, g2395, g24064, g24140, g24148, g24285, g24303, g24352, g24407, g24554, g2460, g2461, g24624, g24671, g24707, g24712, g24728,
g24863, g24871, g24897, g24923, g24958, g24959, g24984, g25071, g25087, g25118, g2516, g25545, g25677, g25689, g25730, g25738, g25825, g25940, g26012, g26013, g26268, g26270, g26369, g26577, g26600,
g26666, g26699, g2670, g2677, g26805, g27010, g27028, g27165, g27344, g27500, g27563, g27632, g27814, g27828, g27835, g27852, g2786, g28025, g28144, g28285, g28292, g28497, g28589, g28597, g28732,
g28792, g28815, g28894, g28936, g28944, g28971, g29067, g29087, g29105, g29121, g2935, g29364, g29372, g29376, g29676, g29686, g29737, g29811, g29849, g29940, g29980, g30050, g30057, g30710, g30716,
g30876, g30881, g31133, g31155, g31477, g31517, g31645, g31771, g31799, g31838, g31988, g32199, g32236, g32417, g32544, g32655, g32745, g32949, g33339, g33463, g33699, g3375, g33758, g33993, g34018,
g3409, g34440, g34626, g34893, g34904, g3499, g3522, g35802, g36298, g36459, g36630, g36653, g36656, g36792, g37070, g37110, g37232, g3725, g37359, g37362, g37416, g37464, g37466, g37588, g37590,
g37628, g37644, g37700, g3774, g37867, g37949, g38031, g38054, g38120, g38175, g38193, g38336, g38374, g38380, g3840, g38416, g38417, g38494, g38495, g38585, g38631, g38769, g3889, g3892, g3895,
g39017, g3911, g39117, g39344, g39431, g39599, g39751, g39896, g39997, g40137, g40572, g40751, g40855, g40865, g40867, g40875, g40944, g40994, g41, g41150, g41487, g41597, g4185, g42082, g42285,
g42469, g4258, g42665, g42719, g42751, g43026, g43293, g4346, g43479, g43480, g43530, g43571, g4383, g43859, g43867, g44030, g44264, g4431, g44325, g44416, g44489, g44529, g44681, g44719, g44770,
g4492, g44957, g44993, g45042, g45145, g45448, g45539, g45857, g460, g4631, g4648, g46519, g46534, g46586, g46652, g46702, g46950, g47060, g47213, g47307, g47319, g47402, g47403, g47500, g47532,
g47610, g47623, g47810, g47835, g47846, g47854, g47977, g48016, g48053, g4809, g48173, g48195, g4826, g48268, g48474, g48526, g4853, g4871, g48904, g48954, g49091, g49131, g4915, g49157, g49228,
g49313, g49332, g49509, g4954, g49540, g4957, g4959, g50015, g50084, g50173, g50178, g50223, g50279, g50455, g50481, g50621, g50721, g50893, g51079, g51303, g51363, g51368, g51429, g51438, g51497,
g51500, g51512, g51524, g51710, g5172, g51906, g51979, g52077, g52078, g52440, g52644, g52703, g52735, g52821, g52876, g52924, g52975, g53070, g53152, g53360, g53366, g53390, g53402, g5342, g53570,
g5362, g53640, g53692, g53740, g53889, g53891, g53949, g53961, g54063, g54209, g54280, g54509, g5476, g54782, g55261, g55285, g55296, g55309, g55361, g55502, g55548, g55557, g5556, g55684, g55732,
g55815, g55960, g56042, g56050, g56158, g5618, g56260, g56381, g56448, g56456, g56570, g56686, g56780, g56903, g56967, g57074, g57127, g57328, g57380, g5748, g57496, g57518, g57621, g57750, g57765,
g57824, g57892, g5799, g58111, g58122, g58134, g58135, g58177, g58193, g58298, g58387, g58614, g58620, g58846, g58992, g59242, g59619, g5962, g59856, g59863, g59876, g59944, g60244, g60328, g60357,
g60402, g60589, g6070, g60929, g60944, g61016, g61157, g61291, g61394, g61603, g61822, g61866, g61946, g62050, g62130, g62229, g62256, g62451, g62458, g62577, g62715, g62717, g62745, g62835, g62870,
g62872, g62945, g6303, g63096, g63355, g63436, g63442, g6354, g63592, g63703, g6380, g63845, g6386, g64, g64016, g64145, g64368, g64574, g65159, g65312, g65428, g6544, g65682, g66007, g66158,
g66166, g66178, g66535, g66694, g66700, g66977, g67098, g67286, g67604, g67710, g67799, g67865, g67969, g68069, g68184, g68204, g68537, g68733, g6874, g68820, g68821, g68837, g68969, g69001, g69038,
g69129, g69140, g69153, g69569, g69798, g69842, g69852, g69876, g69902, g69903, g70089, g70173, g70262, g70279, g70302, g70433, g70458, g70550, g707, g7070, g70713, g70784, g70838, g70916, g71339,
g71383, g71594, g7161, g71640, g71700, g71734, g71787, g71821, g71827, g71979, g72078, g72152, g72153, g72225, g72245, g72526, g72894, g73097, g73207, g73488, g73850, g73945, g73947, g7396, g74021,
g74036, g74110, g74410, g74692, g74745, g74831, g7503, g75140, g75327, g75417, g75419, g75599, g76103, g76138, g76249, g76250, g76333, g7651, g76628, g76629, g76690, g76907, g76946, g76999, g77027,
g77257, g77310, g77311, g77382, g77450, g77456, g77825, g77982, g77984, g7814, g7828, g78441, g78462, g78490, g78535, g78582, g78709, g7883, g78973, g79226, g79227, g79350, g79388, g79399, g79400,
g80108, g80146, g8026, g80269, g80312, g80338, g8182, g8437, g8511, g8520, g874, g8773, g8824, g885, g8855, g9386, g9488, g9637, g9638, g9710, g9806, g9836, g9856, maker-scaffold00002-snap-gene-2.39, maker-scaffold00014-snap-gene-1.50,
maker-scaffold00024-augustus-gene-0.36, maker-scaffold00050-snap-gene-1.60, maker-scaffold00054-augustus-gene-1.46, maker-scaffold00063-snap-gene-1.54, maker-scaffold00094-augustus-gene-1.37, maker-scaffold00120-augustus-gene-0.23, maker-scaffold00149-augustus-gene-1.33, maker-scaffold00177-augustus-gene-0.30, maker-scaffold00188-snap-gene-0.42, maker-scaffold00219-snap-gene-0.36, maker-scaffold00221-snap-gene-0.32, maker-scaffold00250-snap-gene-0.36, maker-scaffold00255-augustus-gene-0.40, maker-scaffold00257-snap-gene-0.44, maker-scaffold00261-augustus-gene-1.31, maker-scaffold00278-snap-gene-0.40, maker-scaffold00290-augustus-gene-0.46, maker-scaffold00358-snap-gene-1.21, maker-scaffold00372-augustus-gene-1.13, maker-scaffold00410-augustus-gene-0.49, maker-scaffold00435-snap-gene-1.11, maker-scaffold00469-augustus-gene-0.33, maker-scaffold00477-augustus-gene-0.30, maker-scaffold00525-snap-gene-0.37, maker-scaffold00540-augustus-gene-0.37,
maker-scaffold00552-snap-gene-0.34, maker-scaffold00626-snap-gene-0.46, maker-scaffold00639-snap-gene-0.51, maker-scaffold00655-snap-gene-0.59, maker-scaffold00695-augustus-gene-0.32, maker-scaffold00725-snap-gene-0.48, maker-scaffold00727-snap-gene-0.45, maker-scaffold00780-snap-gene-0.47, maker-scaffold00786-snap-gene-0.65, maker-scaffold00803-snap-gene-0.44, maker-scaffold00837-snap-gene-0.56, maker-scaffold00868-augustus-gene-0.28, maker-scaffold00896-snap-gene-0.32, maker-scaffold01039-snap-gene-0.37, maker-scaffold01157-augustus-gene-0.39, maker-scaffold01207-augustus-gene-0.37, maker-scaffold01224-augustus-gene-0.27, maker-scaffold01225-snap-gene-0.42, maker-scaffold01239-snap-gene-0.37, maker-scaffold01298-snap-gene-0.33, maker-scaffold01307-augustus-gene-0.32, maker-scaffold01324-augustus-gene-0.41, maker-scaffold01324-augustus-gene-0.44, maker-scaffold01412-snap-gene-0.12, maker-scaffold01476-snap-gene-0.33,
maker-scaffold01479-augustus-gene-0.25, maker-scaffold01624-snap-gene-0.34, maker-scaffold01654-snap-gene-0.29, maker-scaffold01716-augustus-gene-0.33, maker-scaffold01734-snap-gene-0.28, maker-scaffold01782-snap-gene-0.27, maker-scaffold01782-snap-gene-0.30, maker-scaffold01927-augustus-gene-0.11, maker-scaffold01936-augustus-gene-0.22, maker-scaffold01964-snap-gene-0.28, maker-scaffold02060-augustus-gene-0.31, maker-scaffold02074-snap-gene-0.29, maker-scaffold02212-snap-gene-0.24, maker-scaffold02256-snap-gene-0.31, maker-scaffold02264-snap-gene-0.32, maker-scaffold02335-augustus-gene-0.25, maker-scaffold02461-augustus-gene-0.21, maker-scaffold02498-snap-gene-0.25, maker-scaffold02590-snap-gene-0.13, maker-scaffold02611-snap-gene-0.24, maker-scaffold02707-snap-gene-0.30, maker-scaffold02776-snap-gene-0.27, maker-scaffold02779-snap-gene-0.25, maker-scaffold02840-snap-gene-0.24, maker-scaffold03210-augustus-gene-0.20,
maker-scaffold03346-snap-gene-0.22, maker-scaffold03365-snap-gene-0.23, maker-scaffold03439-augustus-gene-0.15, maker-scaffold03477-snap-gene-0.15, maker-scaffold03586-augustus-gene-0.16, maker-scaffold03649-augustus-gene-0.15, maker-scaffold03776-snap-gene-0.20, maker-scaffold03843-augustus-gene-0.15, maker-scaffold03846-augustus-gene-0.23, maker-scaffold03940-augustus-gene-0.18, maker-scaffold04467-augustus-gene-0.8, maker-scaffold04676-snap-gene-0.15, maker-scaffold04775-augustus-gene-0.15, maker-scaffold04816-augustus-gene-0.20, maker-scaffold04821-snap-gene-0.21, maker-scaffold04821-snap-gene-0.22, maker-scaffold04845-snap-gene-0.8, maker-scaffold04850-augustus-gene-0.17, maker-scaffold04859-augustus-gene-0.19, maker-scaffold04870-augustus-gene-0.13, maker-scaffold04870-snap-gene-0.17, maker-scaffold04915-augustus-gene-0.6, maker-scaffold04927-snap-gene-0.21, maker-scaffold05007-snap-gene-0.22, maker-scaffold05045-augustus-gene-0.19,
maker-scaffold05094-augustus-gene-0.19, maker-scaffold05144-augustus-gene-0.10, maker-scaffold05420-augustus-gene-0.11, maker-scaffold05491-snap-gene-0.18, maker-scaffold05639-augustus-gene-0.8, maker-scaffold05849-augustus-gene-0.13, maker-scaffold05977-snap-gene-0.20, maker-scaffold06062-augustus-gene-0.7, maker-scaffold06179-snap-gene-0.13, maker-scaffold06457-augustus-gene-0.12, maker-scaffold06512-augustus-gene-0.10, maker-scaffold06588-snap-gene-0.15, maker-scaffold06754-snap-gene-0.18, maker-scaffold06887-snap-gene-0.12, maker-scaffold07068-augustus-gene-0.13, maker-scaffold07538-augustus-gene-0.17, maker-scaffold07571-snap-gene-0.11, maker-scaffold07689-augustus-gene-0.8, maker-scaffold07703-snap-gene-0.8, maker-scaffold08067-augustus-gene-0.9, maker-scaffold08092-snap-gene-0.19, maker-scaffold08173-snap-gene-0.10, maker-scaffold08240-augustus-gene-0.10, maker-scaffold08323-snap-gene-0.13, maker-scaffold08732-snap-gene-0.9,
maker-scaffold08903-augustus-gene-0.8, maker-scaffold08996-snap-gene-0.20, maker-scaffold09069-augustus-gene-0.9, maker-scaffold09330-snap-gene-0.22, maker-scaffold09889-snap-gene-0.10, maker-scaffold10037-augustus-gene-0.7, maker-scaffold11038-snap-gene-0.3, maker-scaffold11093-snap-gene-0.10, maker-scaffold11225-snap-gene-0.7, maker-scaffold11591-augustus-gene-0.11, maker-scaffold11639-snap-gene-0.11, maker-scaffold11663-snap-gene-0.14, maker-scaffold11961-snap-gene-0.10, maker-scaffold12286-augustus-gene-0.2, maker-scaffold12356-snap-gene-0.3, maker-scaffold12363-augustus-gene-0.4, maker-scaffold12377-augustus-gene-0.13, maker-scaffold13001-snap-gene-0.7, maker-scaffold13372-augustus-gene-0.10, maker-scaffold13794-augustus-gene-0.2, maker-scaffold14473-augustus-gene-0.2, maker-scaffold14774-augustus-gene-0.4, maker-scaffold15053-augustus-gene-0.4, maker-scaffold15147-snap-gene-0.4, maker-scaffold15435-snap-gene-0.4,
maker-scaffold16370-snap-gene-0.4, maker-scaffold17517-augustus-gene-0.4, maker-scaffold18012-snap-gene-0.4, maker-scaffold18037-snap-gene-0.3, maker-scaffold18196-snap-gene-0.6, maker-scaffold18986-snap-gene-0.2, maker-scaffold19111-snap-gene-0.4, maker-scaffold20328-augustus-gene-0.6, maker-scaffold21347-snap-gene-0.4, maker-scaffold21473-snap-gene-0.4, maker-scaffold21623-augustus-gene-0.2, maker-scaffold22781-snap-gene-0.2, maker-scaffold23053-snap-gene-0.3, maker-scaffold24020-augustus-gene-0.2, maker-scaffold24669-snap-gene-0.5, maker-scaffold25128-augustus-gene-0.4, maker-scaffold25241-augustus-gene-0.3, maker-scaffold25948-snap-gene-0.4, maker-scaffold31020-augustus-gene-0.2, maker-scaffold34964-snap-gene-0.4, snap_masked-scaffold00001-abinit-gene-0.19, snap_masked-scaffold00006-abinit-gene-2.43, snap_masked-scaffold00445-abinit-gene-0.28, snap_masked-scaffold00634-abinit-gene-0.35, snap_masked-scaffold00759-abinit-gene-0.48,
snap_masked-scaffold01132-abinit-gene-0.19, snap_masked-scaffold01621-abinit-gene-0.33, snap_masked-scaffold01746-abinit-gene-0.11, snap_masked-scaffold02243-abinit-gene-0.26, snap_masked-scaffold02356-abinit-gene-0.14, snap_masked-scaffold02582-abinit-gene-0.20, snap_masked-scaffold02632-abinit-gene-0.19, snap_masked-scaffold02645-abinit-gene-0.14, snap_masked-scaffold03259-abinit-gene-0.33, snap_masked-scaffold03270-abinit-gene-0.8, snap_masked-scaffold03713-abinit-gene-0.17, snap_masked-scaffold04346-abinit-gene-0.25, snap_masked-scaffold04803-abinit-gene-0.9, snap_masked-scaffold05157-abinit-gene-0.17, snap_masked-scaffold07419-abinit-gene-0.8, snap_masked-scaffold08391-abinit-gene-0.6, snap_masked-scaffold08391-abinit-gene-0.8, snap_masked-scaffold09434-abinit-gene-0.3, snap_masked-scaffold14231-abinit-gene-0.0, snap_masked-scaffold16586-abinit-gene-0.2, snap_masked-scaffold16641-abinit-gene-0.3, snap_masked-scaffold17256-abinit-gene-0.3, snap_masked-scaffold17696-abinit-gene-0.8, snap_masked-scaffold17871-abinit-gene-0.1, snap_masked-scaffold22456-abinit-gene-0.2,
snap_masked-scaffold24000-abinit-gene-0.1, snap_masked-scaffold24732-abinit-gene-0.1, snap_masked-scaffold32185-abinit-gene-0.4, snap_masked-scaffold34113-abinit-gene-0.1, snap_masked-scaffold38474-abinit-gene-0.1, snap_masked-scaffold40921-abinit-gene-0.5

Regulon: maker-scaffold13322-augustus-gene-0.2 targets
